One subsystem of EMBL GEMs Peptoclostridium litorale DSM 5388 W6, a genome-scale metabolic model of Peptoclostridium litorale DSM 5388 W6: 11 reactions and 10 genes.
The model file names no subsystems; reactions are grouped by the subsystem or pathway that their identifiers have in BiGG, VMH, KEGG or MetaCyc, so a group may be only a fragment of its pathway.

- D-Glucose 6-phosphate + NADP+ <-> 6-phospho-D-glucono-1,5-lactone + H+ + NADPH in the cytosol. Glucose 6-phosphate dehydrogenase (EC 1.1.1.49), encoded by WP_038267600.1.
- D-Glucose 6-phosphate <-> Beta D glucose 6 phosphate in the cytosol. Glucose 6 phosphate isomerase (EC 5.3.1.9), encoded by WP_052636376.1.
- NADP+ + Beta D glucose 6 phosphate -> 6-phospho-D-glucono-1,5-lactone + H+ + NADPH in the cytosol. Beta-D-Glucose-6-phosphate NADP+ 1-oxoreductase (EC 1.1.1.49), encoded by WP_038267600.1.
- 6-Phospho-D-gluconate + NADP+ -> CO2 + NADPH + D-Ribulose 5-phosphate in the cytosol. Phosphogluconate dehydrogenase (EC 1.1.1.44), encoded by WP_038267597.1.
- D-Ribulose 5-phosphate <-> D-Xylulose 5-phosphate in the cytosol. Ribulose 5-phosphate 3-epimerase (EC 5.1.3.1), encoded by WP_038267824.1.
- Alpha-D-Ribose 5-phosphate + D-Xylulose 5-phosphate <-> Glyceraldehyde 3-phosphate + Sedoheptulose 7-phosphate in the cytosol. Transketolase (EC 2.2.1.1), encoded by WP_077216553.1 or (WP_038266046.1 and WP_038266047.1).
- Glyceraldehyde 3-phosphate + Sedoheptulose 7-phosphate <-> D-Erythrose 4-phosphate + D-Fructose 6-phosphate in the cytosol. Transaldolase (EC 2.2.1.2), encoded by WP_038265972.1.
- Sedoheptulose 1,7-bisphosphate <-> Dihydroxyacetone phosphate + D-Erythrose 4-phosphate in the cytosol. Sedoheptulose 1,7-bisphosphate D-glyceraldehyde-3-phosphate-lyase (EC 4.1.2.13), no gene assigned.
- D-Erythrose 4-phosphate + D-Xylulose 5-phosphate <-> D-Fructose 6-phosphate + Glyceraldehyde 3-phosphate in the cytosol. Transketolase (EC 2.2.1.1), encoded by WP_077216553.1 or (WP_038266046.1 and WP_038266047.1).
- ATP + Sedoheptulose 7-phosphate -> ADP + H+ + Sedoheptulose 1,7-bisphosphate in the cytosol. Phosphofructokinase (s7p) (EC 2.7.1.11), encoded by WP_038266150.1.
- Alpha-D-Ribose 5-phosphate <-> D-Ribulose 5-phosphate in the cytosol. Ribose-5-phosphate isomerase (EC 5.3.1.6), encoded by WP_038265996.1.

Genes: WP_038267600.1, WP_052636376.1, WP_038267597.1, WP_038266150.1, WP_038267824.1, WP_038265996.1, WP_038265972.1, WP_077216553.1, WP_038266046.1, WP_038266047.1

Subsystem: Pentose phosphate pathway